Organism: Cenchrus purpureus
Source: MapMan bin assignment (PLAZA 5.0)

Component (7):
GWHGAORA007897 GWHGAORA047877 GWHGAORA011726 GWHGAORA001873 GWHGAORA019588 GWHGAORA050975 GWHGAORA036676

Component Sec24 (4):
GWHGAORA005730, GWHGAORA011737, GWHGAORA029819, GWHGAORA037393

MapMan bin: Vesicle trafficking > ER export trafficking > Coat protein II (COPII) coatomer machinery > coat protein complex > Sec23/24 cargo adaptor subcomplex
Identifier: 22.1.1.1.3
Parent bin: Vesicle trafficking > ER export trafficking > Coat protein II (COPII) coatomer machinery > coat protein complex
Child terms with annotated genes: Vesicle trafficking > ER export trafficking > Coat protein II (COPII) coatomer machinery > coat protein complex > Sec23/24 cargo adaptor subcomplex > component Sec23 (7); Vesicle trafficking > ER export trafficking > Coat protein II (COPII) coatomer machinery > coat protein complex > Sec23/24 cargo adaptor subcomplex > component Sec24 (4)
